Organism: Paenilisteria riparia FSL S10-1204. Proteins placed by automatic annotation (unreviewed entries).

Sub-pathway: L-histidine from 5-phospho-alpha-D-ribose 1-diphosphate
Step 1 of 9: ATP phosphoribosyltransferase (EC 2.4.2.17). Genes: hisG (PRIP_06448, W7D0Y4)
  1-(5-phospho-beta-D-ribosyl)-ATP + diphosphate = 5-phospho-alpha-D-ribose 1-diphosphate + ATP [RHEA:18473]
Step 2 of 9: phosphoribosyl-ATP diphosphatase (EC 3.6.1.31). Genes: hisE (PRIP_06483, W7DDA5)
  1-(5-phospho-beta-D-ribosyl)-ATP + H2O = 1-(5-phospho-beta-D-ribosyl)-5'-AMP + diphosphate + H(+) [RHEA:22828]
Step 3 of 9: phosphoribosyl-AMP cyclohydrolase (EC 3.5.4.19); phosphoribosyl-ATP diphosphatase (EC 3.6.1.31). Genes: hisI (PRIP_06478, W7D8X6)
  1-(5-phospho-beta-D-ribosyl)-5'-AMP + H2O = 1-(5-phospho-beta-D-ribosyl)-5-[(5-phospho-beta-D-ribosylamino)methylideneamino]imidazole-4-carboxamide [RHEA:20049]
  1-(5-phospho-beta-D-ribosyl)-ATP + H2O = 1-(5-phospho-beta-D-ribosyl)-5'-AMP + diphosphate + H(+) [RHEA:22828]
Step 4 of 9: 1-(5-phosphoribosyl)-5-[(5-phosphoribosylamino)methylideneamino]imidazole-4-carboxamide isomerase (EC 5.3.1.16). Genes: hisA (PRIP_06468, W7DJD4)
  1-(5-phospho-beta-D-ribosyl)-5-[(5-phospho-beta-D-ribosylamino)methylideneamino]imidazole-4-carboxamide = 5-[(5-phospho-1-deoxy-D-ribulos-1-ylimino)methylamino]-1-(5-phospho-beta-D-ribosyl)imidazole-4-carboxamide [RHEA:15469]
Step 5 of 9: imidazole glycerol-phosphate synthase (EC 4.3.2.10). Genes: hisF (PRIP_06473, W7D0Y7)
  5-[(5-phospho-1-deoxy-D-ribulos-1-ylimino)methylamino]-1-(5-phospho-beta-D-ribosyl)imidazole-4-carboxamide + L-glutamine = D-erythro-1-(imidazol-4-yl)glycerol 3-phosphate + 5-amino-1-(5-phospho-beta-D-ribosyl)imidazole-4-carboxamide + L-glutamate + H(+) [RHEA:24793]
Step 5 of 9: imidazole glycerol-phosphate synthase (EC 4.3.2.10); glutaminase (EC 3.5.1.2). Genes: hisH (PRIP_06463, W7D8F7)
  5-[(5-phospho-1-deoxy-D-ribulos-1-ylimino)methylamino]-1-(5-phospho-beta-D-ribosyl)imidazole-4-carboxamide + L-glutamine = D-erythro-1-(imidazol-4-yl)glycerol 3-phosphate + 5-amino-1-(5-phospho-beta-D-ribosyl)imidazole-4-carboxamide + L-glutamate + H(+) [RHEA:24793]
  L-glutamine + H2O = L-glutamate + NH4(+) [RHEA:15889]
Step 6 of 9: imidazoleglycerol-phosphate dehydratase (EC 4.2.1.19). Genes: hisB (PRIP_06458, W7DDA2)
  D-erythro-1-(imidazol-4-yl)glycerol 3-phosphate = 3-(imidazol-4-yl)-2-oxopropyl phosphate + H2O [RHEA:11040]
Step 7 of 9: histidinol-phosphate transaminase (EC 2.6.1.9). Genes: hisC (PRIP_11939, W7CVK6), hisC (PRIP_06488, W7D8G1)
  L-histidinol phosphate + 2-oxoglutarate = 3-(imidazol-4-yl)-2-oxopropyl phosphate + L-glutamate [RHEA:23744]
Step 8 of 9: histidinol-phosphatase (EC 3.1.3.15). Genes: PRIP_06438 (W7D8F4)
  L-histidinol phosphate + H2O = L-histidinol + phosphate [RHEA:14465]
Step 9 of 9: histidinol dehydrogenase (EC 1.1.1.23). Genes: hisD (PRIP_06453, W7D8X3)
  L-histidinol + 2 NAD(+) + H2O = L-histidine + 2 NADH + 3 H(+) [RHEA:20641]

Not placed at a step:
Other members. Genes: hisZ (PRIP_06443, W7DJC9)

Pathway: L-histidine biosynthesis (amino-acid biosynthesis) in Paenilisteria riparia FSL S10-1204.
